pyruvate fermentation to ethanol II

Organism: Panicum hallii
Source: PhalliiCyc enzyme list, placed on PMN pathways by enzyme name (computationally predicted pathway/genome database)

Identifier: PWY-5486
Synonyms: pyruvic acid fermentation to ethanol II
Pathway class: Pyruvate Fermentation to Ethanol
Linked pathways: pyruvate -> chitin deacetylation
Evidence in the reference record: computational

Summary (from the reference record of this pathway):
Plants need to be able to survive under low oxygen conditions, for example, during flooding. In order to be able to maintain glycolysis under these conditions, they need to regenerate NAD+ through fermentation. There is evidence for the presence of the two enzymes required for the conversion of pyruvate to ethanol via an acetaldehyde intermediate in Arabidopsis [PMID 12857811]. In general, this is a common natural pathway that is also used for the generation of alcoholic beverages and breads. The enzyme pyruvate decarboxylase (PDC) catalyzes the key step of this pathway. This enzyme is common in higher plants and fungi, but is rare in prokaryotes, and completely absent in animals[PMID 9655927]. The only prokaryotes in which PDC activity has been confirmed (as of 2007) are Zymomonas mobilis, Sarcina ventriculi, Clostridium botulinum, Acetobacter species and Erwinia amylovora. While the pathway in mostly known for its occurence in yeast, it is also common in higher plants upon conditions of oxygen deprivation caused by flooding (see sucrose degradation II (sucrose synthase)). General Background This pathway describes a fermentation of pyruvate to ethanol, a common natural pathway that is also used for the generation of alcoholic beverages and breads. The enzyme ENZRXN-12106 (PDC) catalyzes the key step of this pathway. This enzyme is common in higher plants and fungi, but is rare in prokaryotes, and completely absent in animals [PMID 9655927]. The only prokaryotes in which PDC activity has been confirmed (as of 2007) are Zymomonas mobilis, Clostridium ventriculi, Clostridium botulinum, Acetobacter species and Erwinia amylovora. While the pathway in mostly known for its occurence in yeast, it is also common in higher plants upon conditions of oxygen deprivation caused by flooding (see sucrose degradation II (sucrose synthase)).

Reactions in order:
1. H+ + pyruvate => acetaldehyde + CO2 (EC 4.1.1.1; RXN-6161)
   enzyme: pyruvate decarboxylase, encoded by Pahal.3G244900, Pahal.9G501600
2. acetaldehyde + NADH + H+ <=> ethanol + NAD+ (EC 1.1.1.1; ALCOHOL-DEHYDROG-RXN)
   enzyme: alcohol dehydrogenase, encoded by Pahal.1G322300, Pahal.1G445100, Pahal.8G107300, Pahal.8G107400, Pahal.9G574100, Pahal.9G574200, Pahal.9G574300, Pahal.9G574400, Pahal.2G450800, Pahal.2G451000, Pahal.9G279300, Pahal.9G327300

Genes (14): Pahal.3G244900, Pahal.9G501600, Pahal.1G322300, Pahal.1G445100, Pahal.8G107300, Pahal.8G107400, Pahal.9G574100, Pahal.9G574200, Pahal.9G574300, Pahal.9G574400, Pahal.2G450800, Pahal.2G451000, Pahal.9G279300, Pahal.9G327300
